Cysteine Metabolism in Streptococcus criceti HS 6
Subsystem of EMBL GEMs Streptococcus criceti HS 6, a genome-scale metabolic model of Streptococcus criceti HS 6. It holds 13 reactions and 10 genes.
The model file names no subsystems; reactions are grouped by the subsystem or pathway that their identifiers have in BiGG, VMH, KEGG or MetaCyc, so a group may be only a fragment of its pathway.

1. Alanyl aminopeptidase (cys-gly) (AMPTASECG), EC 3.4.13.18
   Cys-Gly + H2O -> L-Cysteine + Glycine  (cytosol)
   Genes: WP_003048848.1 or WP_004226264.1

2. Cysteine synthase  Thiosulfate (AHSERL4), EC 2.5.1.47, 2.5.1.49, 4.2.99.8
   O-Acetyl-L-serine + Reduced thioredoxin + Thiosulfate <-> Acetate + L-Cysteine + H+ + Sulfite + Oxidized thioredoxin  (cytosol)
   Genes: WP_004229087.1

3. Cysteine desulfurase (CYSDSF)
   L-Cysteine -> L-Alanine + Sulfur  (cytosol)
   Genes: WP_004226264.1

4. Sulfite reductase  NADPH2 (SULR), EC 1.8.1.2
   5 H+ + 3 NADPH + Sulfite -> 3 H2O + Hydrogen sulfide + 3 NADP+  (cytosol)
   Genes: WP_004227763.1

5. Cysteine synthase (CYSS), EC 2.5.1.65
   O-Acetyl-L-serine + Hydrogen sulfide -> Acetate + L-Cysteine + H+  (cytosol)
   Genes: WP_004225586.1 or WP_004229087.1

6. Cysteine synthase (CYSS_2), EC 2.5.1.47, 2.5.1.65
   O-Acetyl-L-serine + Hydrogen sulfide -> Acetate + L-Cysteine  (cytosol)
   Genes: WP_004229087.1

7. Sulfate adenyltransferase (SADT2), EC 2.7.7.4
   ATP + GTP + H2O + Sulfate -> Adenosine 5'-phosphosulfate + GDP + Phosphate + Diphosphate  (cytosol)
   Genes: WP_004225291.1

8. Adenylyl-sulfate kinase (ADSK), EC 2.7.1.25
   Adenosine 5'-phosphosulfate + ATP -> ADP + H+ + 3'-Phosphoadenylyl sulfate  (cytosol)
   Genes: WP_004229577.1

9. Phosphoadenylyl-sulfate reductase (thioredoxin) (PAPSR), EC 1.8.4.8
   3'-Phosphoadenylyl sulfate + Reduced thioredoxin -> 2 H+ + Adenosine 3',5'-bisphosphate + Sulfite + Oxidized thioredoxin  (cytosol)
   Genes: WP_004229893.1

10. 3',5'-bisphosphate nucleotidase (BPNT), EC 3.1.3.7
   H2O + Adenosine 3',5'-bisphosphate -> AMP + Phosphate  (cytosol)

11. Serine O-acetyltransferase (SERAT), EC 2.3.1.30
   Acetyl-CoA + L-Serine <-> O-Acetyl-L-serine + CoA  (cytosol)
   Genes: WP_004229686.1

12. O-acetyl-L-serine sulfhydrylase (SLCYSS), EC 2.5.1.47
   O-Acetyl-L-serine + Thiosulfate -> Acetate + S-Sulfo-L-cysteine  (cytosol)
   Genes: WP_004226520.1 or WP_004229087.1

13. S-sulfo-L-cysteine sulfite lyase (SCYSSL)
   2 Reduced glutathione + S-Sulfo-L-cysteine -> L-Cysteine + Oxidized glutathione + H+ + Sulfite  (cytosol)